Organism: Marchantia polymorpha
Source: MapMan bin assignment (MapMan store resource 538)

Genes assigned to this bin (1):
- mapoly0070s0019

MapMan bin: Phytohormone action > signalling peptides > CRP (cysteine-rich-peptide) category > EPF/EPFL-peptide activity > ERF-peptide receptor (ER)
Identifier: 11.10.2.3.2
Parent bin: Phytohormone action > signalling peptides > CRP (cysteine-rich-peptide) category > EPF/EPFL-peptide activity
